Organism: Oceanobacillus piezotolerans. Proteins placed by automatic annotation (unreviewed entries).

Sub-pathway: UDP-N-acetyl-alpha-D-glucosamine from N-acetyl-alpha-D-glucosamine 1-phosphate
Step 1 of 1: UDP-N-acetylglucosamine diphosphorylase (EC 2.7.7.23); glucosamine-1-phosphate N-acetyltransferase (EC 2.3.1.157). Genes: glmU (D8M04_16565, A0A498D5E3)
  N-acetyl-alpha-D-glucosamine 1-phosphate + UTP + H(+) = UDP-N-acetyl-alpha-D-glucosamine + diphosphate [RHEA:13509]
  alpha-D-glucosamine 1-phosphate + acetyl-CoA = N-acetyl-alpha-D-glucosamine 1-phosphate + CoA + H(+) [RHEA:13725]

Pathway: UDP-N-acetyl-alpha-D-glucosamine biosynthesis (nucleotide-sugar biosynthesis) in Oceanobacillus piezotolerans.
